A KEGG organism pathway
Organism: Montipora capricornis (leaf plate montipora) (Eukaryotes > Animals > other Eumetazoa > Cnidarians)
Genes are placed on KEGG's reference pathway by orthology. The organism may not use every step.
Only part of this genome's gene assignments is listed here.

## Reaction sequence 1
Step 1: L-Arginine => L-Ornithine. L-Arginine + H2O <=> L-Ornithine + Urea (R00551, EC 3.5.3.1). Catalysed by arginase: 138027230.
Step 2: L-Ornithine => Putrescine. L-Ornithine <=> Putrescine + CO2 (R00670, EC 4.1.1.17). Catalysed by ornithine decarboxylase: 138019581.

## Reaction sequence 2 (genes listed for only part of it)
Step 1: Putrescine => N-Acetylputrescine. Reaction R01156.
Step 2: N-Acetylputrescine => N4-Acetylaminobutanal. N-Acetylputrescine + H2O + Oxygen <=> N4-Acetylaminobutanal + Ammonia + Hydrogen peroxide (R04025, EC 1.4.3.4). Catalysed by monoamine oxidase: 138016821, 138026038, 138038445.
Step 3: N4-Acetylaminobutanal => 4-Acetamidobutanoate. N4-Acetylaminobutanal + NAD+ + H2O <=> 4-Acetamidobutanoate + NADH + H+ (R05050, EC 1.2.1.3). Catalysed by aldehyde dehydrogenase (NAD+): 138015348, 138021933, 138034278; aldehyde dehydrogenase family 9 member A1: 138021286; aldehyde dehydrogenase family 7 member A1: 138039258.
Step 4: 4-Acetamidobutanoate => 4-Aminobutanoate. Reaction R01987.

## Reaction sequence 3 (genes listed for only part of it)
Step 1: L-Arginine <=> Guanidinoacetate. L-Arginine + Glycine <=> L-Ornithine + Guanidinoacetate (R00565, EC 2.1.4.1). Catalysed by glycine amidinotransferase: 138041914, 138041927.
Step 2: Guanidinoacetate => Creatine. S-Adenosyl-L-methionine + Guanidinoacetate <=> S-Adenosyl-L-homocysteine + Creatine (R01883, EC 2.1.1.2). Catalysed by guanidinoacetate N-methyltransferase: 138042661.
Step 3: Creatine => Phosphocreatine. Reaction R01881.
Step 4: Phosphocreatine => Creatinine. Phosphocreatine <=> Creatinine + Orthophosphate (R07420). Non-enzymatic.

## Reaction sequence 4 (genes listed for only part of it)
Step 1: L-Glutamate => L-Glutamyl 5-phosphate. ATP + L-Glutamate <=> ADP + L-Glutamyl 5-phosphate (R00239, EC 2.7.2.11). Catalysed by delta-1-pyrroline-5-carboxylate synthetase: 138043285.
Step 2: L-Glutamyl 5-phosphate => L-Glutamate 5-semialdehyde. L-Glutamate 5-semialdehyde + Orthophosphate + NADP+ <=> L-Glutamyl 5-phosphate + NADPH + H+ (R03313, EC 1.2.1.41). Catalysed by delta-1-pyrroline-5-carboxylate synthetase: 138043285.
Step 3: L-Glutamate 5-semialdehyde <=> (S)-1-Pyrroline-5-carboxylate. L-Glutamate 5-semialdehyde <=> (S)-1-Pyrroline-5-carboxylate + H2O (R03314). Non-enzymatic.
Step 4: (S)-1-Pyrroline-5-carboxylate <=> L-Proline. Reaction R01251.

## Reaction sequence 5 (genes listed for only part of it)
Step 1: L-Arginine => Agmatine. Reaction R00566.
Step 2: Agmatine => Putrescine. Reaction R01157.
Step 3: New starting compound: S-Adenosyl-L-methionine => S-Adenosylmethioninamine. S-Adenosyl-L-methionine + H+ <=> S-Adenosylmethioninamine + CO2 (R00178, EC 4.1.1.50). Catalysed by S-adenosylmethionine decarboxylase: 138052742.
Step 4: S-Adenosylmethioninamine + Putrescine => Spermidine. S-Adenosylmethioninamine + Putrescine <=> 5'-Methylthioadenosine + Spermidine (R01920, EC 2.5.1.16). Catalysed by spermidine synthase: 138052231, 138052273.

## Further reactions
  L-Ornithine <=> L-Glutamate 5-semialdehyde. L-Ornithine + 2-Oxoglutarate <=> L-Glutamate 5-semialdehyde + L-Glutamate (R00667, EC 2.6.1.13). Catalysed by ornithine--oxo-acid transaminase: 138044160.
  L-Arginine => L-Arginine phosphate. ATP + L-Arginine <=> ADP + L-Arginine phosphate (R00554, EC 2.7.3.3). Catalysed by arginine kinase: 138059795.
  4-Guanidinobutanamide => 4-Guanidinobutanoate. 4-Guanidinobutanamide + H2O <=> 4-Guanidinobutanoate + Ammonia (R03180, EC 3.5.1.4). Catalysed by amidase: 138043822, 138049991.
  4-Guanidinobutanoate <=> 4-Aminobutanoate. 4-Guanidinobutanoate + H2O <=> 4-Aminobutanoate + Urea (R01990, EC 3.5.3.7). Catalysed by taurocyamine/4-guanidinobutanoate/3-guanidinopropanoate hydrolase: 138049273.
  4-Aminobutanoate => 4-Guanidinobutanoate. L-Arginine + 4-Aminobutanoate <=> L-Ornithine + 4-Guanidinobutanoate (R01989, EC 2.1.4.1). Catalysed by glycine amidinotransferase: 138041914, 138041927.
  4-Aminobutanoate => Homocarnosine. Homocarnosine + H2O <=> 4-Aminobutanoate + L-Histidine (R01992, EC 3.4.13.18). Catalysed by cytosolic nonspecific dipeptidase: 138014524.
  L-Arginine <=> Octopine. Octopine + NAD+ + H2O <=> L-Arginine + Pyruvate + NADH + H+ (R00562, EC 1.5.1.11). Catalysed by D-octopine dehydrogenase: 138024866.
  Putrescine => 4-Aminobutyraldehyde. Putrescine + Oxygen + H2O <=> 4-Aminobutyraldehyde + Ammonia + Hydrogen peroxide (R01151, EC 1.4.3.22). Catalysed by diamine oxidase: 138051283.
  4-Aminobutyraldehyde => 4-Aminobutanoate. 4-Aminobutyraldehyde + NADP+ + H2O <=> 4-Aminobutanoate + NADPH + H+ (R01986, EC 1.2.1.3). Catalysed by aldehyde dehydrogenase (NAD+): 138015348, 138021933, 138034278; aldehyde dehydrogenase family 9 member A1: 138021286; aldehyde dehydrogenase family 7 member A1: 138039258.
  4-Aminobutyraldehyde => 4-Aminobutanoate. 4-Aminobutyraldehyde + NAD+ + H2O <=> 4-Aminobutanoate + NADH + H+ (R02549, EC 1.2.1.3). Catalysed by aldehyde dehydrogenase (NAD+): 138015348, 138021933, 138034278; aldehyde dehydrogenase family 9 member A1: 138021286; aldehyde dehydrogenase family 7 member A1: 138039258.
  Putrescine => N-Acetylputrescine. Acetyl-CoA + Putrescine <=> CoA + N-Acetylputrescine (R01154, EC 2.3.1.57). Catalysed by diamine N-acetyltransferase: 138029144.
  S-Adenosylmethioninamine + Spermidine => Spermine. S-Adenosylmethioninamine + Spermidine <=> 5'-Methylthioadenosine + Spermine (R02869, EC 2.5.1.22). Catalysed by spermine synthase: 138052918.
  L-erythro-4-Hydroxyglutamate => (4R)-4-Hydroxy-2-oxoglutarate. L-erythro-4-Hydroxyglutamate + 2-Oxoglutarate <=> (4R)-4-Hydroxy-2-oxoglutarate + L-Glutamate (R05052, EC 2.6.1.1). Catalysed by aspartate aminotransferase, cytoplasmic: 138043400; aspartate aminotransferase, mitochondrial: 138021504.
  Peptide => L-Proline. Peptide + H2O <=> L-Proline + Peptide (R00135, EC 3.4.11.5). Catalysed by cytosol aminopeptidase: 138043376.
  trans-3-Hydroxy-L-proline => 1-Pyrroline-2-carboxylate. trans-3-Hydroxy-L-proline <=> 1-Pyrroline-2-carboxylate + H2O (R04374, EC 4.2.1.77). Catalysed by trans-L-3-hydroxyproline dehydratase: 138029963.

Name of this pathway: Arginine and proline metabolism - Montipora capricornis (leaf plate montipora)
KEGG pathway mcaz00330
Class: Metabolism > Amino acid metabolism

## Modules complete in this genome
  Polyamine biosynthesis, arginine => ornithine => putrescine (M00134)
  GABA biosynthesis, eukaryotes, putrescine => GABA (M00135)
  Creatine pathway (M00047)
  Proline biosynthesis, glutamate => proline (M00015)
  Proline metabolism (M00972)
